A KEGG organism pathway
Organism: Ectothiorhodospiraceae bacterium BW-2 (Prokaryotes > Bacteria > other Gammaproteobacteria > unclassified Ectothiorhodospiraceae)
Derived from the reference map by orthology, which does not show that the pathway is active here.
Only part of this genome's gene assignments is listed here.

Reactions:
  2,4-Diamino-6-nitrotoluene <=> 2,4-Diamino-6-hydroxylaminotoluene (R08034, EC 1.2.7.1). Catalysed by pyruvate ferredoxin oxidoreductase alpha subunit: porA (D5085_04445); pyruvate ferredoxin oxidoreductase gamma subunit: D5085_04450.
  2,4-Diamino-6-hydroxylaminotoluene <=> 2,4,6-Triaminotoluene (R08035, EC 1.8.1.22). Catalysed by dissimilatory sulfite reductase alpha subunit: dsrA (D5085_01975), dsrA (D5085_05145).

The pathway described above: Nitrotoluene degradation - Ectothiorhodospiraceae bacterium BW-2
KEGG pathway ebx00633
Class: Metabolism > Xenobiotics biodegradation and metabolism
